A KEGG organism pathway
Organism: Puma concolor (puma) (Eukaryotes > Animals > Mammals > Carnivora)
Derived from the reference map by orthology, which does not show that the pathway is active here.

Interactions and regulation (reference wiring, genes placed by orthology)
* Key: -> activation, -| inhibition, => induced expression, =| repressed expression, --- binding, -+- dissociation, ..> indirect effect, -/- lost interaction, ... state change.
* DLL1/DLL3/DLL4 -> NOTCH3
* NOTCH3 -> the complex of MAML1/MAML2 + RBPJ/RBPJL; the complex of NFKB1 + RELA
* the complex of NFKB1 + RELA => IFNG
* IFNG -> IFNGR1/IFNGR2
* IFNGR1/IFNGR2 -> STAT1
* IFNGR1/IFNGR2 --- JAK1/JAK2
* STAT1 => IFNG; IL12RB1/IL12RB2
* IL12A/IL12B -> IL12RB1/IL12RB2
* IL12RB1/IL12RB2 -> STAT4
* IL12RB1/IL12RB2 --- JAK2; TYK2
* STAT4 => IFNG; IL12RB1/IL12RB2
* CD4 --- LCK
* LCK -> ZAP70
* ZAP70 -> LAT
* LAT -> PLCG1
* PLCG1 -> D-myo-Inositol 1,4,5-trisphosphate; Diacylglycerol
* Diacylglycerol -> PRKCQ
* PRKCQ -> CHUK/IKBKB/IKBKG (indirect effect)
* CHUK/IKBKB/IKBKG phosphorylates NFKBIB/NFKBIA/NFKBIE
* Calcium cation -> PPP3CB group (PPP3CB, PPP3CA, PPP3CC, PPP3R2, PPP3R1)
* PPP3CB group -> NFATC2/NFATC3 (dephosphorylation)
* NFATC2/NFATC3 => IFNG; IL12RB1/IL12RB2; IL2RA; IL4R; IL4; IL2; IL5; IL13
* 112862042 [MHC2] group (112862042 [MHC2], 112862071 [MHC2], 112862094 [MHC2], 112862131 [MHC2], 112862364 [MHC2], 112862858 [MHC2], 112862859 [MHC2], 112862863 [MHC2]) -> CD247
* CD247 --- ZAP70
* MAPK3/MAPK1 -> FOS (phosphorylation)
* FOS => IFNG; IL12RB1/IL12RB2; IL2RA; IL4R; IL4; IL2; IL5; IL13
* NFKB1/RELA -+- NFKBIB/NFKBIA/NFKBIE
* NFKB1/RELA => IFNG; IL12RB1/IL12RB2; IL2RA; IL4R; IL4; IL2; IL5; IL13
* IL2 -> IL2RA/IL2RB/IL2RG
* IL2RA/IL2RB/IL2RG -> 112853998 [STAT5A]
* IL2RA/IL2RB/IL2RG --- JAK1/JAK3
* 112853998 [STAT5A] => IL2RA; IL4R; IL4; IL2
* MAPK13/MAPK14/MAPK12 -> JUN (phosphorylation)
* JUN => IFNG; IL12RB1/IL12RB2; IL2RA; IL4R; IL4; IL2; IL5; IL13
* MAPK8/MAPK10/MAPK9 -> JUN (phosphorylation)
* IL4 -> IL4R
* IL4R -> STAT6
* IL4R --- JAK1/JAK3
* STAT6 => IL2RA; IL4R; IL4; IL2
* JAG1 -> NOTCH2
* NOTCH2 -> the complex of MAML1/MAML2 + RBPJ/RBPJL
* the complex of MAML1/MAML2 + RBPJ/RBPJL => IL4

Genes
* PLCG1 (112869500): 1-phosphatidylinositol 4,5-bisphosphate phosphodiesterase gamma-1 [K01116; EC 3.1.4.11]
* NFKB1 (112858048): nuclear factor NF-kappa-B p105 subunit isoform X1 [K02580]
* NFKBIB (112851076): NF-kappa-B inhibitor beta [K02581]
* PPP3CB (112854258): serine/threonine-protein phosphatase 2B catalytic subunit beta isoform isoform X1 [K04348; EC 3.1.3.16]
* PPP3CA (112858792): serine/threonine-protein phosphatase 2B catalytic subunit alpha isoform [K04348; EC 3.1.3.16]
* PPP3CC (112869884): serine/threonine-protein phosphatase 2B catalytic subunit gamma isoform [K04348; EC 3.1.3.16]
* MAPK3 (112856394): mitogen-activated protein kinase 3 [K04371; EC 2.7.11.24]
* MAPK1 (112870302): mitogen-activated protein kinase 1 [K04371; EC 2.7.11.24]
* FOS (112854981): proto-oncogene c-Fos [K04379]
* MAPK8 (112854846): mitogen-activated protein kinase 8 isoform X1 [K04440; EC 2.7.11.24]
* MAPK10 (112859092): mitogen-activated protein kinase 10 isoform X1 [K04440; EC 2.7.11.24]
* MAPK9 (112861322): mitogen-activated protein kinase 9 isoform X1 [K04440; EC 2.7.11.24]
* MAPK13 (112862836): mitogen-activated protein kinase 13 [K04441; EC 2.7.11.24]
* MAPK14 (112862837): mitogen-activated protein kinase 14 [K04441; EC 2.7.11.24]
* MAPK12 (112863384): mitogen-activated protein kinase 12 [K04441; EC 2.7.11.24]
* JAK2 (112868696): tyrosine-protein kinase JAK2 [K04447; EC 2.7.10.2]
* JUN (112872218): transcription factor AP-1 [K04448]
* CHUK (112854253): inhibitor of nuclear factor kappa-B kinase subunit alpha [K04467; EC 2.7.11.10]
* IFNG (112863468): interferon gamma [K04687]
* NFKBIA (112855073): NF-kappa-B inhibitor alpha [K04734]
* RELA (112851941): transcription factor p65 [K04735]
* IL12RB1 (112852391): interleukin-12 receptor subunit beta-1 [K05063]
* IL12RB2 (112872003): interleukin-12 receptor subunit beta-2 isoform X1 [K05064]
* IL2RA (112867999): interleukin-2 receptor subunit alpha [K05068]
* IL2RB (112863752): LOW QUALITY PROTEIN: interleukin-2 receptor subunit beta [K05069]
* IL2RG (112871236): cytokine receptor common subunit gamma [K05070]
* IL4R (112856560): interleukin-4 receptor subunit alpha [K05071]
* IFNGR1 (112861963): interferon gamma receptor 1 [K05132]
* IFNGR2 (112849760): interferon gamma receptor 2 [K05133]
* IL12A (112849717): interleukin-12 subunit alpha [K05406]
* IL12B (112861083): interleukin-12 subunit beta [K05425]
* IL5 (112861258): interleukin-5 [K05428]
* IL2 (112858002): interleukin-2 [K05429]
* IL4 (112861021): interleukin-4 [K05430]
* IL13 (112860679): interleukin-13 [K05435]
* LCK (112871853): tyrosine-protein kinase Lck [K05856; EC 2.7.10.2]
* NFKBIE (112862790): LOW QUALITY PROTEIN: NF-kappa-B inhibitor epsilon [K05872]
* DLL1 (112849267): delta [K06051]
* DLL3 (112851303): delta [K06051]
* DLL4 (112855618): delta [K06051]
* JAG1 (112869589): protein jagged-1 [K06052]
* RBPJ (112858599): recombining binding protein suppressor of hairless [K06053]
* RBPJL (112869488): LOW QUALITY PROTEIN: recombining binding protein suppressor of hairless-like protein [K06053]
* MAML1 (112860710): mastermind [K06061]
* MAML2 (112865458): mastermind [K06061]
* PPP3R2 (112861555): calcineurin subunit B type 2 [K06268]
* PPP3R1 (112869328): calcineurin subunit B type 1 [K06268]
* CD3D (112865955): T-cell surface glycoprotein CD3 delta chain isoform X1 [K06450]
* CD3E (112865851): T-cell surface glycoprotein CD3 epsilon chain [K06451]
* CD3G (112865849): LOW QUALITY PROTEIN: T-cell surface glycoprotein CD3 gamma chain [K06452]
* CD247 (112863153): LOW QUALITY PROTEIN: T-cell surface glycoprotein CD3 zeta chain [K06453]
* CD4 (112867903): LOW QUALITY PROTEIN: T-cell surface glycoprotein CD4 [K06454]
* 112862042: HLA class II histocompatibility antigen, DO alpha chain [K06752]
* 112862071: HLA class II histocompatibility antigen, DM beta chain [K06752]
* 112862094: HLA class II histocompatibility antigen, DM alpha chain [K06752]
* 112862131: HLA class II histocompatibility antigen, DP beta 1 chain [K06752]
* 112862364: HLA class II histocompatibility antigen, DO beta chain-like [K06752]
* 112862858: LOW QUALITY PROTEIN: HLA class II histocompatibility antigen, DP alpha 1 chain-like [K06752]
* 112862859: LOW QUALITY PROTEIN: HLA class II histocompatibility antigen, DRB1-10 beta chain-like [K06752]
* 112862863: HLA class II histocompatibility antigen, DR alpha chain [K06752]
* IKBKB (112858003): inhibitor of nuclear factor kappa-B kinase subunit beta [K07209; EC 2.7.11.10]
* IKBKG (112871176): NF-kappa-B essential modulator isoform X1 [K07210]
* ZAP70 (112868941): tyrosine-protein kinase ZAP-70 [K07360; EC 2.7.10.2]
* LAT (112857361): linker for activation of T-cells family member 1 isoform X1 [K07362]
* RUNX3 (112862396): runt-related transcription factor 3 [K09279]
* JAK1 (112871857): tyrosine-protein kinase JAK1 [K11217; EC 2.7.10.2]
* JAK3 (112852387): LOW QUALITY PROTEIN: tyrosine-protein kinase JAK3 [K11218; EC 2.7.10.2]
* TYK2 (112852708): non-receptor tyrosine-protein kinase TYK2 [K11219; EC 2.7.10.2]
* STAT1 (112869860): signal transducer and activator of transcription 1-alpha/beta isoform X1 [K11220]
* STAT4 (112868399): signal transducer and activator of transcription 4 [K11222]
* 112853998: signal transducer and activator of transcription 5A [K11223]
* STAT6 (112863244): signal transducer and activator of transcription 6 isoform X1 [K11225]
* NFATC2 (112869109): nuclear factor of activated T-cells, cytoplasmic 2 [K17332]
* NFATC3 (112857223): nuclear factor of activated T-cells, cytoplasmic 3 isoform X1 [K17333]
* PRKCQ (112867481): protein kinase C theta type isoform X1 [K18052; EC 2.7.11.13]
* NOTCH2 (112865106): Notch 2 [K20994]
* NOTCH3 (112852347): Notch 3 [K20995]

This pathway is Th1 and Th2 cell differentiation - Puma concolor (puma).
KEGG pathway pcoo04658
Class: Organismal Systems > Immune system
